Lipoprotein biosynthesis (diacylglyceryl transfer) in Vulgatibacter incomptus

Class: Protein modification. Proteins placed by automatic annotation (unreviewed entries).

Member: phosphatidylglycerol--prolipoprotein diacylglyceryl transferase (EC 2.5.1.145). Genes: lgt (AKJ08_3212, A0A0K1PH27)
  L-cysteinyl-[prolipoprotein] + a 1,2-diacyl-sn-glycero-3-phospho-(1'-sn-glycerol) = an S-1,2-diacyl-sn-glyceryl-L-cysteinyl-[prolipoprotein] + sn-glycerol 1-phosphate + H(+) [RHEA:56712]
